UMP biosynthesis via de novo pathway in Acinetobacter boissieri

Class: Pyrimidine metabolism. Proteins placed by automatic annotation (unreviewed entries).

Sub-pathway: (S)-dihydroorotate from bicarbonate
Step 1 of 3: carbamoyl-phosphate synthase (glutamine-hydrolyzing) (EC 6.3.5.5); glutaminase (EC 3.5.1.2). Genes: carA (SAMN05421733_104193, A0A1G6H984)
  hydrogencarbonate + L-glutamine + 2 ATP + H2O = carbamoyl phosphate + L-glutamate + 2 ADP + phosphate + 2 H(+) [RHEA:18633]
  L-glutamine + H2O = L-glutamate + NH4(+) [RHEA:15889]
Step 1 of 3: carbamoyl-phosphate synthase (glutamine-hydrolyzing) (EC 6.3.5.5); carbamoyl-phosphate synthase (ammonia) (EC 6.3.4.16). Genes: carB (SAMN05421733_104194, A0A1G6HAA0)
  hydrogencarbonate + L-glutamine + 2 ATP + H2O = carbamoyl phosphate + L-glutamate + 2 ADP + phosphate + 2 H(+) [RHEA:18633]
  hydrogencarbonate + NH4(+) + 2 ATP = carbamoyl phosphate + 2 ADP + phosphate + 2 H(+) [RHEA:18029]
Step 2 of 3: aspartate carbamoyltransferase (EC 2.1.3.2). Genes: pyrB (SAMN05421733_102114, A0A1G6GS19)
  carbamoyl phosphate + L-aspartate = N-carbamoyl-L-aspartate + phosphate + H(+) [RHEA:20013]
Step 3 of 3: dihydroorotase (EC 3.5.2.3). Genes: pyrC (SAMN05421733_105120, A0A1G6HEX2)
  (S)-dihydroorotate + H2O = N-carbamoyl-L-aspartate + H(+) [RHEA:24296]

Sub-pathway: orotate from (S)-dihydroorotate (quinone route)
Step 1 of 1: dihydroorotate dehydrogenase (quinone) (EC 1.3.5.2). Genes: pyrD (SAMN05421733_102217, A0A1G6GTZ9)
  (S)-dihydroorotate + a quinone = orotate + a quinol [RHEA:30187]

Sub-pathway: UMP from orotate
Step 1 of 2: orotate phosphoribosyltransferase (EC 2.4.2.10). Genes: pyrE (SAMN05421733_101260, A0A1G6GJE6)
  orotidine 5'-phosphate + diphosphate = orotate + 5-phospho-alpha-D-ribose 1-diphosphate [RHEA:10380]
Step 2 of 2: orotidine-5'-phosphate decarboxylase (EC 4.1.1.23). Genes: pyrF (SAMN05421733_10991, A0A1G6IYE6)
  orotidine 5'-phosphate + H(+) = UMP + CO2 [RHEA:11596]
